Triacylglycerol biosynthesis in Corallincola holothuriorum

Class: Glycerolipid metabolism. Proteins placed by automatic annotation (unreviewed entries).

Member: diacylglycerol O-acyltransferase (EC 2.3.1.20). Genes: DU002_02585 (A0A368NTP6)
  an acyl-CoA + a 1,2-diacyl-sn-glycerol = a triacyl-sn-glycerol + CoA [RHEA:10868]
